Organism: Mus musculus (translated from human by orthology)

Regulation collected from pathway and interaction resources:
1. Pim2 acts on [this gene product] [HPRD, PhosphoPoint, SPIKE; PMID 16189514, 16713569]
2. Ar (Androgen receptor) regulates transcription of [this gene product] [HTRIdb; PMID 20610535]
3. Transcription factors without a cited paper, each regulates transcription of [this gene product]: E2f4 [PAZAR, RegNetwork, TRED, DoRothEA confidence A]
4. Binding partners, no direction known: Ascc2 [HPRD, SPIKE; PMID 16169070]; Lnx1 [HPRD, SPIKE; PMID 16189514, 16713569]; Nadsyn1 [HPRD, HuRI, IntAct, SPIKE; PMID 16189514, 31515488, 32296183]; Nif3l1 [HPRD, SPIKE; PMID 16189514, 16713569]; Nudt18 [HPRD, SPIKE; PMID 16189514, 17145710]; Sdcbp [HuRI, IntAct; PMID 25416956, 32296183]; Slc27a6 [HPRD, SPIKE; PMID 16169070]; Spg21 [HPRD, HuRI, IntAct, SPIKE; PMID 16189514, 25416956, 31515488, 32296183]

Target: Cutc
Identifier: Q9D8X1
Protein name: Copper homeostasis protein cutC homolog